D-alanine biosynthesis in Apibacter mensalis

Class: Amino-acid biosynthesis. Proteins placed by automatic annotation (unreviewed entries).

Sub-pathway: D-alanine from L-alanine
Step 1 of 1: alanine racemase (EC 5.1.1.1). Genes: Ga0061079_11420 (A0A0X3ASE6)
  L-alanine = D-alanine [RHEA:20249]
